CDP-diacylglycerol biosynthesis in Candidatus Babela massiliensis

Class: Phospholipid metabolism. Proteins placed by automatic annotation (unreviewed entries).

Sub-pathway: CDP-diacylglycerol from sn-glycerol 3-phosphate
Step 3 of 3: phosphatidate cytidylyltransferase (EC 2.7.7.41). Genes: cdsA (BABL1_gene_377, V6DI82)
  a 1,2-diacyl-sn-glycero-3-phosphate + CTP + H(+) = a CDP-1,2-diacyl-sn-glycerol + diphosphate [RHEA:16229]
